Organism: Lodderomyces parapsilosis CDC317. Proteins placed by automatic annotation (unreviewed entries).

Other members. Genes: CPAR2_602670 (G8B5F6), CPAR2_106990 (G8B879), CPAR2_108050 (G8B8I5), CPAR2_802970 (G8BC82), CPAR2_803680 (G8BCF3), CPAR2_207370 (G8BCU9), CPAR2_208620 (G8BD72), GWT1 (CPAR2_209480, G8BDF6), CPAR2_211350 (G8BDZ4), CPAR2_202300 (G8BFF3), CPAR2_206040 (G8BGH8), CPAR2_502380 (G8BGL6), CPAR2_502650 (G8BGP3), CPAR2_501990 (G8BHP9), CPAR2_400660 (G8BI00), CPAR2_403240 (G8BIQ6)

Pathway: glycosylphosphatidylinositol-anchor biosynthesis (glycolipid biosynthesis) in Lodderomyces parapsilosis CDC317.
